Carbon fixation in photosynthetic organisms - Deinococcus irradiatisoli
KEGG pathway dez00710
Organism: Deinococcus irradiatisoli (Prokaryotes > Bacteria > Deinococcota > Deinococcus)
Derived from the reference map by orthology, which does not show that the pathway is active here.
Class: Metabolism > Energy metabolism

## CAM (Crassulacean acid metabolism), dark (module M00168, complete in this genome)
Step 1: Phosphoenolpyruvate + CO2 => Oxaloacetate. Orthophosphate + Oxaloacetate <=> H2O + Phosphoenolpyruvate + CO2 (R00345, EC 4.1.1.31). Catalysed by phosphoenolpyruvate carboxylase: DKM44_09525.
Step 2: Oxaloacetate => (S)-Malate. (S)-Malate + NAD+ <=> Oxaloacetate + NADH + H+ (R00342, EC 1.1.1.37). Catalysed by malate dehydrogenase: DKM44_02040.

## Reductive pentose phosphate cycle (Calvin cycle) (module M00165, partly present)
Step 1: CO2 + D-Ribulose 1,5-bisphosphate => 3-Phospho-D-glycerate. Reaction R00024. No gene is listed for this step.
Step 2: 3-Phospho-D-glycerate => 3-Phospho-D-glyceroyl phosphate. ATP + 3-Phospho-D-glycerate <=> ADP + 3-Phospho-D-glyceroyl phosphate (R01512, EC 2.7.2.3). Catalysed by phosphoglycerate kinase: pgk (DKM44_07865).
Step 3: 3-Phospho-D-glyceroyl phosphate => D-Glyceraldehyde 3-phosphate. D-Glyceraldehyde 3-phosphate + Orthophosphate + NAD+ <=> 3-Phospho-D-glyceroyl phosphate + NADH + H+ (R01061, EC 1.2.1.12). Catalysed by glyceraldehyde 3-phosphate dehydrogenase (phosphorylating): gap (DKM44_07870).
Step 4: D-Glyceraldehyde 3-phosphate <=> Glycerone phosphate (R01015, EC 5.3.1.1). Catalysed by triosephosphate isomerase (TIM): DKM44_07860.
Step 5: D-Glyceraldehyde 3-phosphate + Glycerone phosphate => D-Fructose 1,6-bisphosphate. D-Fructose 1,6-bisphosphate <=> Glycerone phosphate + D-Glyceraldehyde 3-phosphate (R01068, EC 4.1.2.13). Catalysed by fructose-bisphosphate aldolase, class II: fba (DKM44_10020).
Step 6: D-Fructose 1,6-bisphosphate => D-Fructose 6-phosphate. D-Fructose 1,6-bisphosphate + H2O <=> D-Fructose 6-phosphate + Orthophosphate (R00762, EC 3.1.3.11). Catalysed by fructose-1,6-bisphosphatase II: glpX (DKM44_10595).
Step 7: D-Fructose 6-phosphate + D-Glyceraldehyde 3-phosphate <=> D-Erythrose 4-phosphate + D-Xylulose 5-phosphate (R01067, EC 2.2.1.1). Catalysed by transketolase: tkt (DKM44_00140).
Step 8: D-Erythrose 4-phosphate + Glycerone phosphate => Sedoheptulose 1,7-bisphosphate. Sedoheptulose 1,7-bisphosphate <=> Glycerone phosphate + D-Erythrose 4-phosphate (R01829, EC 4.1.2.13). Catalysed by fructose-bisphosphate aldolase, class II: fba.
Step 9: From the product of step 7: D-Erythrose 4-phosphate + D-Fructose 6-phosphate => Sedoheptulose 7-phosphate + D-Glyceraldehyde 3-phosphate. Sedoheptulose 7-phosphate + D-Glyceraldehyde 3-phosphate <=> D-Erythrose 4-phosphate + D-Fructose 6-phosphate (R08575, EC 2.2.1.2). Catalysed by transaldolase: tal (DKM44_02515).
Step 10: From the product of step 8: Sedoheptulose 1,7-bisphosphate => Sedoheptulose 7-phosphate. Reaction R01845. No gene is listed for this step.
Step 11: Sedoheptulose 7-phosphate + D-Glyceraldehyde 3-phosphate <=> D-Ribose 5-phosphate + D-Xylulose 5-phosphate (R01641, EC 2.2.1.1). Catalysed by transketolase: tkt.
Step 12: D-Ribose 5-phosphate <=> D-Ribulose 5-phosphate (R01056, EC 5.3.1.6). Catalysed by ribose 5-phosphate isomerase A: DKM44_10125.
Step 13: From the product of step 11: D-Xylulose 5-phosphate => D-Ribulose 5-phosphate. D-Ribulose 5-phosphate <=> D-Xylulose 5-phosphate (R01529, EC 5.1.3.1). Catalysed by ribulose-phosphate 3-epimerase: rpe (DKM44_05760).
Step 14: D-Ribulose 5-phosphate => D-Ribulose 1,5-bisphosphate. Reaction R01523. No gene is listed for this step.

## Further reactions
Oxaloacetate => Phosphoenolpyruvate. ATP + Oxaloacetate <=> ADP + Phosphoenolpyruvate + CO2 (R00341, EC 4.1.1.49). Catalysed by phosphoenolpyruvate carboxykinase (ATP): pckA (DKM44_05460).

## Modules complete in this genome
CAM (Crassulacean acid metabolism), dark (M00168)
